One subsystem of EMBL GEMs Hylemonella gracilis ATCC 19624, a genome-scale metabolic model of Hylemonella gracilis ATCC 19624: 12 reactions and 9 genes.
The model file names no subsystems; reactions are grouped by the subsystem or pathway that their identifiers have in BiGG, VMH, KEGG or MetaCyc, so a group may be only a fragment of its pathway.

1. Folate reductase, EC 1.5.1.3
   NADPH + Folate -> 7,8-Dihydrofolate + NADP+  (cytosol)
   Genes: WP_006298869.1

2. Glycolaldehyde dehydrogenase, EC 1.2.1.21
   Glycolaldehyde + H2O + NAD+ -> Glycolate + 2 H+ + NADH  (cytosol)

3. 2-amino-4-hydroxy-6-hydroxymethyldihydropteridine diphosphokinase
   ATP + 2 Amino 4 hydroxy 6 hydroxymethyl 7 8 dihydropteridine -> AMP + H+ + 2 Amino 4 hydroxy 6 hydroxymethyl 7 8 dihydropteridine diphosphate  (cytosol)
   Genes: WP_006296253.1

4. Dihydropteroate synthase, EC 2.5.1.15
   4-Aminobenzoate + 2 Amino 4 hydroxy 6 hydroxymethyl 7 8 dihydropteridine diphosphate -> Dihydropteroate + Diphosphate  (cytosol)
   Genes: WP_039853486.1

5. Methylenetetrahydrofolate dehydrogenase (NADP), EC 1.5.1.5
   5,10-Methylenetetrahydrofolate + NADP+ <-> 5,10-Methenyltetrahydrofolate + NADPH  (cytosol)
   Genes: WP_006298599.1

6. Methenyltetrahydrofolate cyclohydrolase, EC 3.5.4.9
   H2O + 5,10-Methenyltetrahydrofolate <-> 10-Formyltetrahydrofolate + H+  (cytosol)
   Genes: WP_006298599.1

7. Formyltetrahydrofolate deformylase, EC 3.5.1.10
   10-Formyltetrahydrofolate + H2O -> Formate + H+ + 5,6,7,8-Tetrahydrofolate  (cytosol)
   Genes: WP_006298911.1

8. Tetrahydrofolate aminomethyltransferase, EC 2.1.2.10
   H2O + 5,10-Methenyltetrahydrofolate -> 5-Formyltetrahydrofolate + H+  (cytosol)
   Genes: WP_006297951.1

9. Aminomethyltransferase, EC 2.1.2.10
   5-Formyltetrahydrofolate + H+ -> H2O + 5,10-Methenyltetrahydrofolate  (cytosol)
   Genes: WP_006297350.1

10. 5 formethyltetrahydrofolate cyclo ligase, EC 6.3.3.2
   5-Formyltetrahydrofolate + ATP -> ADP + 5,10-Methenyltetrahydrofolate + Phosphate  (cytosol)
   Genes: WP_006297350.1

11. Methylenetetrahydrofolate dehydrogenase  NAD, EC 1.5.1.15
   5,10-Methylenetetrahydrofolate + NAD+ -> 5,10-Methenyltetrahydrofolate + NADH  (cytosol)
   Genes: WP_006298771.1

12. 5 10 methylenetetrahydrofolatereductase  NADPH, EC 1.5.1.20
   2 H+ + 5,10-Methylenetetrahydrofolate + NADPH -> 5-Methyltetrahydrofolate + NADP+  (cytosol)
   Genes: WP_039853131.1

Genes: WP_039853486.1, WP_006298869.1, WP_006297350.1, WP_006298911.1, WP_006296253.1, WP_006298599.1, WP_006298771.1, WP_039853131.1, WP_006297951.1

Subsystem: Folate Metabolism